# Alanine, aspartate and glutamate metabolism - Pseudaeromonas aegiceratis
KEGG pathway pagi00250
Organism: Pseudaeromonas aegiceratis (Prokaryotes > Bacteria > other Gammaproteobacteria > Pseudaeromonas)
Projected from a reference pathway through KEGG orthologs, so not all of it need apply to this organism.
Class: Metabolism > Amino acid metabolism

[GABA (gamma-Aminobutyrate) shunt (module M00027, partly present)]
(1) L-Glutamate => 4-Aminobutanoate. Reaction R00261. No gene is listed for this step.
(2) 4-Aminobutanoate <=> Succinate semialdehyde. 4-Aminobutanoate + 2-Oxoglutarate <=> Succinate semialdehyde + L-Glutamate (R01648, EC 2.6.1.19). Catalysed by 4-aminobutyrate aminotransferase / (S)-3-amino-2-methylpropionate transaminase / 5-aminovalerate transaminase: gabT (ABHF91_16775).
(3) Succinate semialdehyde => Succinate. Succinate semialdehyde + NAD+ + H2O <=> Succinate + NADH + H+ (R00713, EC 1.2.1.16). Catalysed by succinate-semialdehyde dehydrogenase / glutarate-semialdehyde dehydrogenase: ABHF91_16770. Alternatively: Succinate semialdehyde + NADP+ + H2O <=> Succinate + NADPH + H+ (R00714, EC 1.2.1.16, 1.2.1.79). Catalysed by succinate-semialdehyde dehydrogenase / glutarate-semialdehyde dehydrogenase: ABHF91_16770.

[Further reactions]
* L-Glutamate <=> Ammonia + 2-Oxoglutarate. L-Glutamate + NADP+ + H2O <=> 2-Oxoglutarate + Ammonia + NADPH + H+ (R00248, EC 1.4.1.13). Catalysed by glutamate synthase (NADPH) large chain: ABHF91_04795; glutamate synthase (NADPH) small chain: ABHF91_04800.
* L-Glutamine + 2-Oxoglutarate => L-Glutamate. 2 L-Glutamate + NADP+ <=> L-Glutamine + 2-Oxoglutarate + NADPH + H+ (R00114, EC 1.4.1.13). Catalysed by glutamate synthase (NADPH) large chain: ABHF91_04795; glutamate synthase (NADPH) small chain: ABHF91_04800.
* L-Glutamate => L-Glutamine. ATP + L-Glutamate + Ammonia <=> ADP + Orthophosphate + L-Glutamine (R00253, EC 6.3.1.2). Catalysed by glutamine synthetase: glnA (ABHF91_16195).
* L-Glutamine => Ammonia + L-Glutamate. L-Glutamine + H2O <=> L-Glutamate + Ammonia (R00256, EC 6.3.5.5). Catalysed by carbamoyl-phosphate synthase large subunit: carB (ABHF91_10935); carbamoyl-phosphate synthase small subunit: carA (ABHF91_10940).
* L-Glutamine => Carbamoyl phosphate. 2 ATP + L-Glutamine + HCO3- + H2O <=> 2 ADP + Orthophosphate + L-Glutamate + Carbamoyl phosphate (R00575, EC 6.3.5.5). Catalysed by carbamoyl-phosphate synthase large subunit: carB; carbamoyl-phosphate synthase small subunit: carA.
* L-Glutamine => D-Glucosamine 6-phosphate. L-Glutamine + D-Fructose 6-phosphate <=> L-Glutamate + D-Glucosamine 6-phosphate (R00768, EC 2.6.1.16). Catalysed by glutamine---fructose-6-phosphate transaminase (isomerizing): glmS (ABHF91_16990).
* L-Glutamine => 5-Phosphoribosylamine. 5-Phosphoribosylamine + Diphosphate + L-Glutamate <=> L-Glutamine + 5-Phospho-alpha-D-ribose 1-diphosphate + H2O (R01072, EC 2.4.2.14). Catalysed by amidophosphoribosyltransferase: purF (ABHF91_10525).
* L-Alanine <=> Pyruvate. L-Alanine + 2-Oxoglutarate <=> Pyruvate + L-Glutamate (R00258, EC 2.6.1.2). Catalysed by alanine-synthesizing transaminase: ABHF91_06655.
* Pyruvate => L-Alanine. L-Alanine + NAD+ + H2O <=> Pyruvate + Ammonia + NADH + H+ (R00396, EC 1.4.1.1). Catalysed by alanine dehydrogenase: ald (ABHF91_16225).
* L-Aspartate => Oxaloacetate. L-Aspartate + H2O + Oxygen <=> Oxaloacetate + Ammonia + Hydrogen peroxide (R00357, EC 1.4.3.16). Catalysed by L-aspartate oxidase: nadB (ABHF91_14080).
* L-Asparagine => L-Aspartate. L-Asparagine + H2O <=> L-Aspartate + Ammonia (R00485, EC 3.5.1.1). Catalysed by L-asparaginase: ansA (ABHF91_11055).
* L-Aspartate => Fumarate. L-Aspartate <=> Fumarate + Ammonia (R00490, EC 4.3.1.1). Catalysed by aspartate ammonia-lyase: aspA (ABHF91_03490).
* L-Aspartate <=> L-Asparagine. ATP + L-Aspartate + L-Glutamine + H2O <=> AMP + Diphosphate + L-Asparagine + L-Glutamate (R00578, EC 6.3.5.4). Catalysed by asparagine synthase (glutamine-hydrolysing): ABHF91_00520.
* L-Aspartate => N6-(1,2-Dicarboxyethyl)-AMP. GTP + IMP + L-Aspartate <=> GDP + Orthophosphate + N6-(1,2-Dicarboxyethyl)-AMP (R01135, EC 6.3.4.4). Catalysed by adenylosuccinate synthase: ABHF91_03895.
* N6-(1,2-Dicarboxyethyl)-AMP => Fumarate. N6-(1,2-Dicarboxyethyl)-AMP <=> Fumarate + AMP (R01083, EC 4.3.2.2). Catalysed by adenylosuccinate lyase: purB (ABHF91_10615).
* L-Aspartate => N-Carbamoyl-L-aspartate. Carbamoyl phosphate + L-Aspartate <=> Orthophosphate + N-Carbamoyl-L-aspartate (R01397, EC 2.1.3.2). Catalysed by aspartate carbamoyltransferase catalytic subunit: pyrB (ABHF91_02930); aspartate carbamoyltransferase regulatory subunit: pyrI (ABHF91_02925).
* L-Aspartate => N-(L-Arginino)succinate. ATP + L-Citrulline + L-Aspartate <=> AMP + Diphosphate + N-(L-Arginino)succinate (R01954, EC 6.3.4.5). Catalysed by argininosuccinate synthase: ABHF91_01775.
* N-(L-Arginino)succinate => Fumarate. N-(L-Arginino)succinate <=> Fumarate + L-Arginine (R01086, EC 4.3.2.1). Catalysed by argininosuccinate lyase: argH (ABHF91_01780).

[Other genes on the map]
* asnB (ABHF91_08355): (GenBank) asparagine synthase
